Organism: Chenopodium quinoa
Source: MapMan bin assignment (MapMan store resource 546)

Genes assigned to this bin (8):
aur62040441-ra, aur62012452-ra, aur62021474-ra, aur62010964-ra, aur62023011-ra, aur62024050-ra, aur62031576-ra, aur62009324-ra

MapMan bin: Nutrient uptake > nitrogen assimilation > aspartate aminotransferase
Identifier: 25.1.6
Parent bin: Nutrient uptake > nitrogen assimilation
